Riboflavin biosynthesis in Marinospirillum celere

Class: Cofactor biosynthesis. Proteins placed by automatic annotation (unreviewed entries).

Sub-pathway: 2-hydroxy-3-oxobutyl phosphate from D-ribulose 5-phosphate
Step 1 of 1: 3,4-dihydroxy-2-butanone-4-phosphate synthase (EC 4.1.99.12). Genes: ribB (SAMN05660443_1836, A0A1I1H5W3)
  D-ribulose 5-phosphate = (2S)-2-hydroxy-3-oxobutyl phosphate + formate + H(+) [RHEA:18457]

Sub-pathway: 5-amino-6-(D-ribitylamino)uracil from GTP
Step 1 of 4: GTP cyclohydrolase II (EC 3.5.4.25). Genes: ribA (SAMN05660443_2325, A0A1I1IAQ9)
  GTP + 4 H2O = 2,5-diamino-6-hydroxy-4-(5-phosphoribosylamino)-pyrimidine + formate + 2 phosphate + 3 H(+) [RHEA:23704]
Step 2 of 4: diaminohydroxyphosphoribosylaminopyrimidine deaminase (EC 3.5.4.26); 5-amino-6-(5-phosphoribosylamino)uracil reductase (EC 1.1.1.193). Genes: SAMN05660443_1837 (A0A1I1H7B7)
  2,5-diamino-6-hydroxy-4-(5-phosphoribosylamino)-pyrimidine + H2O + H(+) = 5-amino-6-(5-phospho-D-ribosylamino)uracil + NH4(+) [RHEA:21868]
  5-amino-6-(5-phospho-D-ribitylamino)uracil + NADP(+) = 5-amino-6-(5-phospho-D-ribosylamino)uracil + NADPH + H(+) [RHEA:17845]

Sub-pathway: riboflavin from 2-hydroxy-3-oxobutyl phosphate and 5-amino-6-(D-ribitylamino)uracil
Step 1 of 2: 6,7-dimethyl-8-ribityllumazine synthase (EC 2.5.1.78). Genes: ribH (SAMN05660443_1835, A0A1I1H6X1)
  (2S)-2-hydroxy-3-oxobutyl phosphate + 5-amino-6-(D-ribitylamino)uracil = 6,7-dimethyl-8-(1-D-ribityl)lumazine + phosphate + 2 H2O + H(+) [RHEA:26152]
